Bacillus atrophaeus TL401

Carbohydrate-active enzymes of this genome, by CAZy family (locus or protein name [GenBank protein]).
Taxonomy ID: 1452
Lineage: cellular organisms; Bacteria; Bacillati; Bacillota; Bacilli; Caryophanales; Bacillaceae; Bacillus; Bacillus subtilis group
Glycoside Hydrolases (GH) in 47 proteins; GlycosylTransferases (GT) in 45 proteins; Polysaccharide Lyases (PL) in 7 proteins; Carbohydrate Esterases (CE) in 12 proteins; Auxiliary Activitys (AA) in 1 proteins; Carbohydrate-Binding Modules (CBM) in 25 proteins

GH1
  SOZ35_01985 [WYW24547.1]
  SOZ35_20445 [WYW24055.1]
GH3
  SOZ35_01030 [WYW24379.1]
GH4
  SOZ35_03920 [WYW24883.1]
  SOZ35_04405 (GlvA) [WYW24977.1]
  SOZ35_20085 (LicH) [WYW23994.1]
  SOZ35_14215 [WYW22921.1]
GH11
  SOZ35_10810 (XynA) [WYW22297.1]
GH13
  SOZ35_16405 [WYW23308.1]
  SOZ35_04205 (TreC) [WYW24937.1]
  SOZ35_01675 [WYW24489.1]
GH13+CBM26
  SOZ35_11035 [WYW22337.1]
GH16
  SOZ35_09775 (BglS) [WYW25963.1]
GH18
  SOZ35_14195 [WYW26174.1]
  SOZ35_09865 [WYW25971.1]
  SOZ35_17935 [WYW23589.1]
GH18+CBM5
  SOZ35_14200 [WYW22918.1]
GH23
  SOZ35_06200 [WYW25298.1]
  SOZ35_10600 [WYW22260.1]
GH30
  SOZ35_10260 [WYW26042.1]
GH32
  SOZ35_19815 [WYW23944.1]
  SOZ35_18100 [WYW23621.1]
GH42
  SOZ35_03895 [WYW24878.1]
GH43
  SOZ35_20480 [WYW24062.1]
  SOZ35_14755 [WYW23025.1]
GH43+CBM6
  SOZ35_10265 (XynD) [WYW26043.1]
GH43+CBM91
  SOZ35_10775 (XynB) [WYW22293.1]
GH46
  SOZ35_09910 (CsN) [WYW25976.1]
GH51
  SOZ35_14690 [WYW23013.1]
  SOZ35_14585 [WYW22993.1]
GH68
  SOZ35_18095 [WYW23620.1]
GH73
  SOZ35_09605 [WYW25940.1]
  SOZ35_18695 [WYW23730.1]
  SOZ35_16025 [WYW23238.1]
  SOZ35_16095 [WYW23251.1]
GH105
  SOZ35_15420 [WYW23148.1]
  SOZ35_03850 [WYW24870.1]
GH126
  SOZ35_02490 [WYW24638.1]
GH171
  SOZ35_01025 [WYW24378.1]
GHnc
  SOZ35_16040 [WYW23241.1]
  SOZ35_09595 [WYW25938.1]
  SOZ35_06815 [WYW26121.1]
  SOZ35_04420 [WYW24980.1]
GT1
  SOZ35_03165 [WYW24745.1]
  SOZ35_10735 [WYW22286.1]
  SOZ35_06580 [WYW25364.1]
GT2
  SOZ35_18005 [WYW23603.1]
  SOZ35_04595 [WYW25013.1]
  SOZ35_07095 [WYW25460.1]
  SOZ35_18030 [WYW23608.1]
  SOZ35_18675 [WYW23726.1]
  SOZ35_06935 [WYW25429.1]
  SOZ35_19790 [WYW23939.1]
  SOZ35_02505 [WYW24640.1]
  SOZ35_04040 [WYW24907.1]
  SOZ35_04010 [WYW24901.1]
  SOZ35_18590 [WYW23710.1]
  SOZ35_07225 [WYW25486.1]
  SOZ35_19755 [WYW23932.1]
  SOZ35_18720 [WYW23735.1]
  SOZ35_10990 [WYW22330.1]
  SOZ35_18015 [WYW23605.1]
GT4
  SOZ35_12825 [WYW22674.1]
  SOZ35_18035 [WYW23609.1]
  SOZ35_18610 [WYW23714.1]
  SOZ35_18585 [WYW26212.1]
  SOZ35_11495 (BshA) [WYW22425.1]
  SOZ35_18025 [WYW23607.1]
  SOZ35_15785 [WYW23216.1]
GT5
  SOZ35_15815 (GlgA) [WYW23220.1]
GT8
  SOZ35_20010 [WYW23979.1]
GT26
  SOZ35_18685 [WYW23728.1]
GT28
  SOZ35_07200 [WYW25481.1]
  SOZ35_11200 [WYW22370.1]
  SOZ35_08270 (MurG) [WYW25681.1]
GT35
  SOZ35_15810 (GlgP) [WYW23219.1]
GT51
  SOZ35_11425 [WYW22411.1]
  SOZ35_16515 [WYW23329.1]
  SOZ35_05490 [WYW25161.1]
  SOZ35_19630 [WYW23907.1]
GT119
  SOZ35_08265 (SpovE) [WYW25680.1]
  SOZ35_19860 [WYW23952.1]
  SOZ35_08070 [WYW25645.1]
  SOZ35_19080 (FtsW) [WYW23804.1]
GT122
  SOZ35_18020 [WYW23606.1]
GTnc
  SOZ35_19130 (PseG) [WYW23813.1]
  SOZ35_04015 [WYW24902.1]
  SOZ35_04005 [WYW24900.1]
PL1
  SOZ35_04110 [WYW24920.1]
  SOZ35_20400 [WYW24047.1]
PL3
  SOZ35_18305 [WYW23657.1]
PL9
  SOZ35_11955 [WYW22513.1]
PL11
  SOZ35_03880 [WYW24875.1]
  SOZ35_03875 [WYW26100.1]
PL26
  SOZ35_03900 [WYW24879.1]
CE4
  SOZ35_09010 [WYW25827.1]
  SOZ35_06530 [WYW25354.1]
  SOZ35_00940 (PdaB) [WYW24368.1]
  SOZ35_05255 [WYW26109.1]
  SOZ35_04305 (PdaA) [WYW24957.1]
  SOZ35_13235 [WYW22753.1]
CE7
  SOZ35_01850 (CaH) [WYW24522.1]
CE9
  SOZ35_18335 (NagA) [WYW23663.1]
CE12
  SOZ35_03890 [WYW24877.1]
  SOZ35_03860 [WYW24872.1]
  SOZ35_20355 [WYW24041.1]
CE14
  SOZ35_11500 (Bshb1) [WYW22426.1]
AA10
  SOZ35_11040 [WYW22338.1]
CBM48+GH13
  SOZ35_15830 (GlgB) [WYW23223.1]
CBM50
  SOZ35_06400 [WYW25334.1]
  SOZ35_09855 [WYW25969.1]
  SOZ35_09860 [WYW25970.1]
  SOZ35_06820 [WYW25406.1]
  SOZ35_13280 [WYW22759.1]
  SOZ35_11780 [WYW22479.1]
  SOZ35_06685 [WYW25383.1]
  SOZ35_14385 [WYW22954.1]
  SOZ35_07655 [WYW26125.1]
  SOZ35_06890 [WYW25420.1]
  SOZ35_14245 (SafA) [WYW22926.1]
CBM50+CBM50
  SOZ35_05115 [WYW25091.1]
  SOZ35_10640 [WYW22268.1]
  SOZ35_10730 [WYW22285.1]
CBM50+CBM50+CBM50+CBM50+CBM50
  SOZ35_05090 [WYW25088.1]
CBM50+CBM50+GH18
  SOZ35_00110 [WYW26066.1]
  SOZ35_03160 [WYW24744.1]
CBM63
  SOZ35_15710 [WYW26182.1]
CBM68+CBM48+GH13
  SOZ35_15335 (PulA) [WYW23131.1]